Phosphatidylglycerol biosynthesis in Streptococcus pluranimalium

Class: Phospholipid metabolism. Proteins placed by automatic annotation (unreviewed entries).

Sub-pathway: phosphatidylglycerol from CDP-diacylglycerol
Step 1 of 2: CDP-diacylglycerol--glycerol-3-phosphate 1-phosphatidyltransferase (EC 2.7.8.5). Genes: pgsA (C0J00_10295, A0A2L0D6M1)
  a CDP-1,2-diacyl-sn-glycerol + sn-glycerol 3-phosphate = a 1,2-diacyl-sn-glycero-3-phospho-(1'-sn-glycero-3'-phosphate) + CMP + H(+) [RHEA:12593]
